A KEGG organism pathway
Organism: Atlantibacter subterraneus (Prokaryotes > Bacteria > Enterobacteria > Atlantibacter)
Genes are placed on KEGG's reference pathway by orthology. The organism may not use every step.

## Reaction sequence 1 (genes listed for only part of it)
1) Geranylgeranyl diphosphate => Prephytoene diphosphate. 2 Geranylgeranyl diphosphate <=> Diphosphate + Prephytoene diphosphate (R02065, EC 2.5.1.32). Catalysed by 15-cis-phytoene synthase: NLZ15_09175.
2) Prephytoene diphosphate => 15-cis-Phytoene. Prephytoene diphosphate <=> Diphosphate + 15-cis-Phytoene (R04218, EC 2.5.1.32). Catalysed by 15-cis-phytoene synthase: NLZ15_09175.
3) 15-cis-Phytoene => 15,9'-dicis-Phytofluene. Reaction R09653. No gene is listed for this step.
4) 15,9'-dicis-Phytofluene => 9,15,9'-tricis-zeta-Carotene. Reaction R09654. No gene is listed for this step.
5) 9,15,9'-tricis-zeta-Carotene => 9,9'-dicis-zeta-Carotene. Reaction R09655. No gene is listed for this step.
6) 9,9'-dicis-zeta-Carotene => 7,9,9'-tricis-Neurosporene. Reaction R09656. No gene is listed for this step.
7) 7,9,9'-tricis-Neurosporene => 7,9,7',9'-tetracis-Lycopene. Reaction R09658. No gene is listed for this step.
8) 7,9,7',9'-tetracis-Lycopene => Lycopene. Reaction R07512. No gene is listed for this step.
9) From the product of step 2: 15-cis-Phytoene => all-trans-Phytofluene. 15-cis-Phytoene + Acceptor <=> all-trans-Phytofluene + Reduced acceptor (R09692, EC 1.3.99.28, 1.3.99.29, 1.3.99.31). Catalysed by phytoene desaturase: NLZ15_09180.
10) all-trans-Phytofluene => all-trans-zeta-Carotene. all-trans-Phytofluene + Acceptor <=> all-trans-zeta-Carotene + Reduced acceptor (R04787, EC 1.3.99.28, 1.3.99.29, 1.3.99.31). Catalysed by phytoene desaturase: NLZ15_09180.
11) all-trans-zeta-Carotene => all-trans-Neurosporene. all-trans-zeta-Carotene + Reduced acceptor + Oxygen <=> all-trans-Neurosporene + 2 H2O + Acceptor (R04798, EC 1.3.99.26, 1.3.99.28, 1.3.99.31). Catalysed by phytoene desaturase: NLZ15_09180.
12) all-trans-Neurosporene => Lycopene. all-trans-Neurosporene + Reduced acceptor + Oxygen <=> Lycopene + Acceptor + 2 H2O (R04800, EC 1.3.99.26, 1.3.99.31). Catalysed by phytoene desaturase: NLZ15_09180.

## Reaction sequence 2 (genes listed for only part of it)
1) Lycopene => gamma-Carotene. Reaction R05341. No gene is listed for this step.
2) gamma-Carotene => beta-Carotene. Reaction R03824. No gene is listed for this step.
3) beta-Carotene => beta-Cryptoxanthin. beta-Carotene + 2 Reduced ferredoxin + H+ + Oxygen <=> beta-Cryptoxanthin + 2 Oxidized ferredoxin + H2O (R07558, EC 1.14.15.24). Catalysed by beta-carotene 3-hydroxylase: NLZ15_09170.
4) beta-Cryptoxanthin => Zeaxanthin. beta-Cryptoxanthin + 2 Reduced ferredoxin + H+ + Oxygen <=> Zeaxanthin + 2 Oxidized ferredoxin + H2O (R07559, EC 1.14.15.24). Catalysed by beta-carotene 3-hydroxylase: NLZ15_09170.

## Further reactions
  alpha-Carotene => Zeinoxanthin. alpha-Carotene + 2 Reduced ferredoxin + H+ + Oxygen <=> Zeinoxanthin + 2 Oxidized ferredoxin + H2O (R07530, EC 1.14.15.24). Catalysed by beta-carotene 3-hydroxylase: NLZ15_09170.
  Canthaxanthin => Phoenicoxanthin. Canthaxanthin + 2 Reduced ferredoxin + H+ + Oxygen <=> Phoenicoxanthin + 2 Oxidized ferredoxin + H2O (R07568, EC 1.14.15.24). Catalysed by beta-carotene 3-hydroxylase: NLZ15_09170.
  Phoenicoxanthin => Astaxanthin. Phoenicoxanthin + 2 Reduced ferredoxin + H+ + Oxygen <=> Astaxanthin + 2 Oxidized ferredoxin + H2O (R07572, EC 1.14.15.24). Catalysed by beta-carotene 3-hydroxylase: NLZ15_09170.
  Prephytoene diphosphate => 15-cis-Phytoene. Prephytoene diphosphate <=> all-trans-Phytoene + Diphosphate (R07270, EC 2.5.1.32). Catalysed by 15-cis-phytoene synthase: NLZ15_09175.
  alpha-Cryptoxanthin => Lutein. alpha-Cryptoxanthin + 2 Reduced ferredoxin + H+ + Oxygen <=> Lutein + 2 Oxidized ferredoxin + H2O (R07851, EC 1.14.15.24). Catalysed by beta-carotene 3-hydroxylase: NLZ15_09170.
  Echinenone => 3'-Hydroxyechinenone. Echinenone + 2 Reduced ferredoxin + H+ + Oxygen <=> 3'-Hydroxyechinenone + 2 Oxidized ferredoxin + H2O (R07561, EC 1.14.15.24). Catalysed by beta-carotene 3-hydroxylase: NLZ15_09170.
  3'-Hydroxyechinenone => Adonixanthin. 3'-Hydroxyechinenone + 2 Reduced ferredoxin + H+ + Oxygen <=> Adonixanthin + 2 Oxidized ferredoxin + H2O (R07569, EC 1.14.15.24). Catalysed by beta-carotene 3-hydroxylase: NLZ15_09170.
  Echinenone => 3-Hydroxyechinenone. Echinenone + 2 Reduced ferredoxin + H+ + Oxygen <=> 3-Hydroxyechinenone + 2 Oxidized ferredoxin + H2O (R07562, EC 1.14.15.24). Catalysed by beta-carotene 3-hydroxylase: NLZ15_09170.
  3-Hydroxyechinenone => Adonixanthin. 3-Hydroxyechinenone + 2 Reduced ferredoxin + H+ + Oxygen <=> Adonixanthin + 2 Oxidized ferredoxin + H2O (R07570, EC 1.14.15.24). Catalysed by beta-carotene 3-hydroxylase: NLZ15_09170.
  Zeaxanthin => Zeaxanthin diglucoside. Zeaxanthin + 2 UDP-glucose <=> Zeaxanthin diglucoside + 2 UDP (R07574, EC 2.4.1.276). Catalysed by zeaxanthin glucosyltransferase: NLZ15_09190.

The pathway described above: Carotenoid biosynthesis - Atlantibacter subterraneus
KEGG pathway asub00906
Class: Metabolism > Metabolism of terpenoids and polyketides

## Modules complete in this genome
  Lycopene biosynthesis, geranylgeranyl-PP => lycopene (M00097)
